Organism: Trebonia kvetii. Proteins placed by automatic annotation (unreviewed entries).

Sub-pathway: 1,4-dihydroxy-2-naphthoate from chorismate
Step 2 of 7: 2-succinyl-5-enolpyruvyl-6-hydroxy-3-cyclohexene-1-carboxylic-acid synthase (EC 2.2.1.9). Genes: menD (EAS64_09775, A0A6P2C0G3)
  isochorismate + 2-oxoglutarate + H(+) = 5-enolpyruvoyl-6-hydroxy-2-succinyl-cyclohex-3-ene-1-carboxylate + CO2 [RHEA:25593]
Step 4 of 7: o-succinylbenzoate synthase (EC 4.2.1.113). Genes: menC (EAS64_09770, A0A6P2C150)
  (1R,6R)-6-hydroxy-2-succinyl-cyclohexa-2,4-diene-1-carboxylate = 2-succinylbenzoate + H2O [RHEA:10196]
Step 6 of 7: 1,4-dihydroxy-2-naphthoyl-CoA synthase (EC 4.1.3.36). Genes: menB (EAS64_05965, A0A6P2C8P5)
  2-succinylbenzoyl-CoA + H(+) = 1,4-dihydroxy-2-naphthoyl-CoA + H2O [RHEA:26562]

Not placed at a step:
Other members. Genes: menC (EAS64_23010, A0A6P2BYI3)

Pathway: 1,4-dihydroxy-2-naphthoate biosynthesis (quinol/quinone metabolism) in Trebonia kvetii.
